# RNA biosynthesis > RNA polymerase II-dependent transcription > transcription co-activation

Organism: Tripterygium wilfordii
Source: MapMan bin assignment (PLAZA 5.0)

RNA biosynthesis > RNA polymerase II-dependent transcription > transcription co-activation > TAF module shared with SAGA/TFIId complexes (9):
TWI34G0825, TWI53G1940, TWI75G1639, TWI63G0754, TWI31G0208, TWI63G0244, TWI39G0531, TWI32G0830, TWI75G1350

RNA biosynthesis > RNA polymerase II-dependent transcription > transcription co-activation > TFIId complex (20):
- TWI60G1521
- TWI23G0701
- TWI32G0543
- TWI81G0292
- TWI60G0708
- TWI77G0419
- TWI15G0268
- TWI09G1209
- TWI74G0610
- TWI77G0283
- TWI53G0067
- TWI79G0606
- TWI77G0253
- TWI14G0424
- TWI63G0267
- TWI74G1263
- TWI18G0747
- TWI34G0344
- TWI09G0349
- TWI53G0967

RNA biosynthesis > RNA polymerase II-dependent transcription > transcription co-activation > SAGA complex (35):
TWI31G1135, TWI53G0277, TWI34G0010, TWI12G0217, TWI14G1157, TWI23G0701, TWI31G0116, TWI36G0725, TWI31G0247, TWI12G0380, TWI32G1015, TWI75G1122, TWI34G0931, TWI79G1302, TWI63G0430, TWI59G0043, TWI63G1473, TWI77G0308, TWI63G1024, TWI12G0479, TWI32G0108, TWI36G1045, TWI63G0274, TWI12G0250, TWI09G0522,
TWI79G1571, TWI18G0205, TWI14G0424, TWI79G0924, TWI38G1645, TWI73G0145, TWI18G0747, TWI53G1694, TWI12G0372, TWI75G1602

RNA biosynthesis > RNA polymerase II-dependent transcription > transcription co-activation > MEDIATOR complex (49):
TWI12G1051, TWI63G1781, TWI18G1456, TWI59G0279, TWI09G0794, TWI77G0543, TWI74G0430, TWI36G0546, TWI14G0435, TWI31G0294, TWI09G1277, TWI38G0549, TWI74G0839, TWI32G0740, TWI09G1491, TWI38G1154, TWI56G1093, TWI59G1340, TWI74G1059, TWI36G0336, TWI12G0605, TWI14G1436, TWI79G0765, TWI18G1141, TWI75G1171,
TWI31G1103, TWI36G0523, TWI36G0059, TWI63G0185, TWI74G1533, TWI60G0915, TWI59G1348, TWI53G0683, TWI23G0649, TWI31G0577, TWI60G1144, TWI77G0717, TWI39G0778, TWI74G1281, TWI75G0929, TWI12G0933, TWI53G1609, TWI74G0428, TWI56G0194, TWI79G1384, TWI79G1324, TWI60G0494, TWI53G0358, TWI60G0851

Identifier: 15.3.4
Parent bin: RNA biosynthesis > RNA polymerase II-dependent transcription
Child terms with annotated genes: RNA biosynthesis > RNA polymerase II-dependent transcription > transcription co-activation > TAF module shared with SAGA/TFIId complexes (9); RNA biosynthesis > RNA polymerase II-dependent transcription > transcription co-activation > TFIId complex (20); RNA biosynthesis > RNA polymerase II-dependent transcription > transcription co-activation > SAGA complex (35); RNA biosynthesis > RNA polymerase II-dependent transcription > transcription co-activation > MEDIATOR complex (49)
